# Phytohormone action > abscisic acid > conjugation and degradation > abscisic acid hydroxylase

Organism: Elaeis guineensis
Source: MapMan bin assignment (PLAZA 5.0)

Genes assigned to this bin (4):
- p5.00_sc00011_p0171
- p5.00_sc00101_p0036
- p5.00_sc00147_p0002
- p5.00_sc00388_p0004

Identifier: 11.1.3.2
Parent bin: Phytohormone action > abscisic acid > conjugation and degradation
